7-cyano-7-deazaguanine biosynthesis in Denitrovibrio acetiphilus DSM 12809

Class: Purine metabolism. Proteins placed by automatic annotation (unreviewed entries).

Member: 6-carboxytetrahydropterin synthase (EC 4.1.2.50). Genes: Dacet_1367 (D4H7Z0)
  7,8-dihydroneopterin 3'-triphosphate + H2O = 6-carboxy-5,6,7,8-tetrahydropterin + triphosphate + acetaldehyde + 2 H(+) [RHEA:27966]
